IMP biosynthesis via salvage pathway in Cytobacillus firmus

Class: Purine metabolism. Proteins placed by automatic annotation (unreviewed entries).

Sub-pathway: IMP from hypoxanthine
Step 1 of 1: hypoxanthine phosphoribosyltransferase (EC 2.4.2.8). Genes: DFO70_12116 (A0A366JKY4)
  IMP + diphosphate = hypoxanthine + 5-phospho-alpha-D-ribose 1-diphosphate [RHEA:17973]
  GMP + diphosphate = guanine + 5-phospho-alpha-D-ribose 1-diphosphate [RHEA:25424]
